Adenosylcobalamin biosynthesis in Methanothermobacter tenebrarum

Class: Cofactor biosynthesis. Proteins placed by automatic annotation (unreviewed entries).

Sub-pathway: cob(II)yrinate a,c-diamide from sirohydrochlorin (anaerobic route)
Step 1 of 10: sirohydrochlorin cobaltochelatase (EC 4.99.1.3); sirohydrochlorin nickelchelatase (EC 4.99.1.11). Genes: cfbA (DPC56_05420, A0A328PCG1)
  Co-sirohydrochlorin + 2 H(+) = sirohydrochlorin + Co(2+) [RHEA:15893]
  Ni-sirohydrochlorin + 2 H(+) = sirohydrochlorin + Ni(2+) [RHEA:52796]
Step 6 of 10: cobalt-precorrin-5B (C(1))-methyltransferase (EC 2.1.1.195). Genes: cbiD (DPC56_03830, A0A328PDM4)
  Co-precorrin-5B + S-adenosyl-L-methionine = Co-precorrin-6A + S-adenosyl-L-homocysteine [RHEA:26285]
Step 8 of 10: cobalt-precorrin-6B (C(15))-methyltransferase [decarboxylating] (EC 2.1.1.196). Genes: cbiT (DPC56_05205, A0A328P946)
  Co-precorrin-6B + S-adenosyl-L-methionine = Co-precorrin-7 + S-adenosyl-L-homocysteine + CO2 [RHEA:36067]
Step 10 of 10: cobyrinate a,c-diamide synthase (glutamine-hydrolyzing) (EC 6.3.5.11); Ni-sirohydrochlorin a,c-diamide synthase (EC 6.3.5.12). Genes: cbiA (DPC56_05660, A0A328PHJ8)
  cob(II)yrinate + 2 L-glutamine + 2 ATP + 2 H2O = cob(II)yrinate a,c diamide + 2 L-glutamate + 2 ADP + 2 phosphate + 2 H(+) [RHEA:26289]
  Ni-sirohydrochlorin + 2 L-glutamine + 2 ATP + 2 H2O = Ni-sirohydrochlorin a,c-diamide + 2 L-glutamate + 2 ADP + 2 phosphate + 2 H(+) [RHEA:52896]

Sub-pathway: adenosylcobalamin from cob(II)yrinate a,c-diamide
Step 7 of 7: adenosylcobinamide-GDP ribazoletransferase (EC 2.7.8.26). Genes: cobS (DPC56_01620, A0A328PII8)
  alpha-ribazole + adenosylcob(III)inamide-GDP = adenosylcob(III)alamin + GMP + H(+) [RHEA:16049]
  alpha-ribazole 5'-phosphate + adenosylcob(III)inamide-GDP = adenosylcob(III)alamin 5'-phosphate + GMP + H(+) [RHEA:23560]

Not placed at a step:
Other members. Genes: cobJ (DPC56_05450, A0A328P8U0), DPC56_03905 (A0A328P977), cobQ (DPC56_07340, A0A328PBR4), cbiM (DPC56_01245, A0A328PBW3), cbiC (DPC56_06615, A0A328PC66), cbiN (DPC56_01250, A0A328PDF9), cobD (DPC56_05480, A0A328PER1), cobK (DPC56_03040, A0A328PIR2), cobI (DPC56_02700, A0A328PJ06)
